A KEGG organism pathway
Organism: Thiovibrio sp. Mzg5
Derived from the reference map by orthology, which does not show that the pathway is active here.
Only part of this genome's gene assignments is listed here.

## Reactions
  GTP => 2,5-Diamino-6-(5-phospho-D-ribosylamino)pyrimidin-4(3H)-one. GTP + 4 H2O <=> Formate + 2,5-Diamino-6-(5-phospho-D-ribosylamino)pyrimidin-4(3H)-one + 2 Orthophosphate (R00425, EC 3.5.4.25). Catalysed by 3,4-dihydroxy 2-butanone 4-phosphate synthase / GTP cyclohydrolase II: ribA (MDB5_12480).
  D-Ribulose 5-phosphate => L-3,4-Dihydroxybutan-2-one 4-phosphate. D-Ribulose 5-phosphate <=> L-3,4-Dihydroxybutan-2-one 4-phosphate + Formate (R07281, EC 4.1.99.12). Catalysed by 3,4-dihydroxy 2-butanone 4-phosphate synthase / GTP cyclohydrolase II: ribA.
  6,7-Dimethyl-8-(D-ribityl)lumazine => Riboflavin. 2 6,7-Dimethyl-8-(D-ribityl)lumazine <=> Riboflavin + 5-Amino-6-(1-D-ribitylamino)uracil (R00066, EC 2.5.1.9). Catalysed by riboflavin synthase: ribE (MDB5_12490).

The pathway described above: Riboflavin metabolism - Thiovibrio sp. Mzg5
KEGG pathway thiv00740
Class: Metabolism > Metabolism of cofactors and vitamins
